Myo-inositol biosynthesis in Suillus luteus UH-Slu-Lm8-n1

Class: Polyol metabolism. Proteins placed by automatic annotation (unreviewed entries).

Sub-pathway: myo-inositol from D-glucose 6-phosphate
Step 1 of 2: inositol-3-phosphate synthase (EC 5.5.1.4). Genes: CY34DRAFT_802459 (A0A0D0ASB9)
  D-glucose 6-phosphate = 1D-myo-inositol 3-phosphate [RHEA:10716]
Step 2 of 2: inositol-phosphate phosphatase (EC 3.1.3.25). Genes: CY34DRAFT_77878 (A0A0D0AV33)
  a myo-inositol phosphate + H2O = myo-inositol + phosphate [RHEA:24056]
